Organism: Oryza sativa ssp. indica
Source: MapMan bin assignment (PLAZA 5.0)

Phase (11):
OsR498G0204248100.01, OsR498G0305829400.01, OsR498G0306192500.01, OsR498G0306211200.01, OsR498G0408789100.01, OsR498G0611496300.01, OsR498G0714073200.01, OsR498G0714722100.01, OsR498G0816571500.01, OsR498G0917839400.01, OsR498G1120152900.01

Phase (6):
OsR498G0102620800.01 OsR498G0407887500.01 OsR498G0408010700.01 OsR498G0611582200.01 OsR498G0713620600.01 OsR498G0917767900.01

MapMan bin: Carbohydrate metabolism > oxidative pentose phosphate pathway
Identifier: 3.9
Parent bin: Carbohydrate metabolism
Child terms with annotated genes: Carbohydrate metabolism > oxidative pentose phosphate pathway > oxidative phase (11); Carbohydrate metabolism > oxidative pentose phosphate pathway > non-oxidative phase (6)
